Dimethylallyl diphosphate biosynthesis in Rhodinocichla rosea

Class: Isoprenoid biosynthesis. Proteins placed by automatic annotation (unreviewed entries).

Sub-pathway: dimethylallyl diphosphate from isopentenyl diphosphate
Step 1 of 1: isopentenyl-diphosphate Delta-isomerase (EC 5.3.3.2). Genes: Idi1 (RHOROS_R09660, A0A7K8RI74)
  isopentenyl diphosphate = dimethylallyl diphosphate [RHEA:23284]
